Phenylacetate degradation in Billgrantia tianxiuensis

Class: Aromatic compound metabolism. Proteins placed by automatic annotation (unreviewed entries).

Member: phenylacetate--CoA ligase (EC 6.2.1.30). Genes: paaF (EKK97_00445, A0A6I6SG36)
  2-phenylacetate + ATP + CoA = phenylacetyl-CoA + AMP + diphosphate [RHEA:20956]
